Pathway: beta-Alanine metabolism - Sporothrix schenckii
KEGG pathway ssck00410
Organism: Sporothrix schenckii (Eukaryotes > Fungi > Ascomycetes > Sordariomycetes)
Genes are placed on KEGG's reference pathway by orthology. The organism may not use every step.
Class: Metabolism > Metabolism of other amino acids

Malonate semialdehyde pathway, propanoyl-CoA => acetyl-CoA (module M00013, partly present)
Step 1: Propanoyl-CoA <=> Propenoyl-CoA. Reaction R04432 or R12356. No gene is listed for this step.
Step 2: Propenoyl-CoA <=> 3-Hydroxypropionyl-CoA. 3-Hydroxypropionyl-CoA <=> Propenoyl-CoA + H2O (R03045, EC 4.2.1.17, 4.2.1.-). Catalysed by enoyl-CoA hydratase: SPSK_09558; multifunctional beta-oxidation protein: SPSK_01415.
Step 3: 3-Hydroxypropionyl-CoA <=> 3-Hydroxypropanoate. 3-Hydroxypropanoate + CoA <=> 3-Hydroxypropionyl-CoA + H2O (R03158, EC 3.1.2.4). Catalysed by 3-hydroxyisobutyryl-CoA hydrolase: SPSK_04045.
Step 4: 3-Hydroxypropanoate <=> 3-Oxopropanoate. 3-Hydroxypropanoate + NAD+ <=> 3-Oxopropanoate + NADH + H+ (R01608, EC 1.1.1.59). Catalysed by 3-hydroxyisobutyrate/3-hydroxypropionate dehydrogenase: SPSK_05342, SPSK_07755.
Step 5: 3-Oxopropanoate => Acetyl-CoA. 3-Oxopropanoate + CoA + NAD+ <=> Acetyl-CoA + CO2 + NADH + H+ (R00705, EC 1.2.1.18, 1.2.1.27). Catalysed by malonate-semialdehyde dehydrogenase (acetylating) / methylmalonate-semialdehyde dehydrogenase: SPSK_03220. Alternatively: 3-Oxopropanoate + CoA + NADP+ <=> Acetyl-CoA + CO2 + NADPH + H+ (R00706, EC 1.2.1.18). Catalysed by malonate-semialdehyde dehydrogenase (acetylating) / methylmalonate-semialdehyde dehydrogenase: SPSK_03220.

Further reactions
  beta-Alanine <=> 3-Oxopropanoate. beta-Alanine + 2-Oxoglutarate <=> 3-Oxopropanoate + L-Glutamate (R00908, EC 2.6.1.19). Catalysed by 4-aminobutyrate aminotransferase / (S)-3-amino-2-methylpropionate transaminase: SPSK_05199.
  beta-Alanine => Pantothenate. ATP + (R)-Pantoate + beta-Alanine <=> AMP + Diphosphate + Pantothenate (R02473, EC 6.3.2.1). Catalysed by pantoate--beta-alanine ligase: SPSK_07543.
  L-Aspartate => beta-Alanine. L-Aspartate <=> beta-Alanine + CO2 (R00489, EC 4.1.1.15). Catalysed by glutamate decarboxylase: SPSK_01637, SPSK_04159.
  5,6-Dihydrouracil <=> 3-Ureidopropionate. 5,6-Dihydrouracil + H2O <=> 3-Ureidopropionate (R02269, EC 3.5.2.2). Catalysed by dihydropyrimidinase: SPSK_01682, SPSK_01691, SPSK_07448.
  Spermine => Spermidine + 3-Aminopropanal. Spermine + Oxygen + H2O <=> Spermidine + 3-Aminopropanal + Hydrogen peroxide (R09076, EC 1.5.3.16). Catalysed by polyamine oxidase: SPSK_01660.
  3-Aminopropanal => beta-Alanine. 3-Aminopropanal + NAD+ + H2O <=> beta-Alanine + NADH + H+ (R00904, EC 1.2.1.3). Catalysed by aldehyde dehydrogenase (NAD+): SPSK_05230, SPSK_06251, SPSK_00262, SPSK_00777, SPSK_07521.
  Spermidine => 1,3-Diaminopropane + 4-Aminobutyraldehyde. Spermidine + Oxygen + H2O <=> 1,3-Diaminopropane + 4-Aminobutyraldehyde + Hydrogen peroxide (R01914, EC 1.5.3.14). Catalysed by polyamine oxidase: SPSK_01660.
  4-Aminobutyraldehyde => 4-Aminobutanoate. 4-Aminobutyraldehyde + NAD+ + H2O <=> 4-Aminobutanoate + NADH + H+ (R02549, EC 1.2.1.3). Catalysed by aldehyde dehydrogenase (NAD+): SPSK_05230, SPSK_06251, SPSK_00262, SPSK_00777, SPSK_07521.
  1,3-Diaminopropane => 3-Aminopropanal. 1,3-Diaminopropane + Oxygen + H2O <=> 3-Aminopropanal + Ammonia + Hydrogen peroxide (R03139, EC 1.4.3.21). Catalysed by primary-amine oxidase: SPSK_00724, SPSK_07167, SPSK_03130, SPSK_00016.
